Organism: Tenuibacillus multivorans. Proteins placed by automatic annotation (unreviewed entries).

Sub-pathway: L-cysteine from L-serine
Step 1 of 2: serine O-acetyltransferase (EC 2.3.1.30). Genes: SAMN05216498_0124 (A0A1H0F3D8)
  L-serine + acetyl-CoA = O-acetyl-L-serine + CoA [RHEA:24560]
Step 2 of 2: cysteine synthase (EC 2.5.1.47). Genes: SAMN05216498_0869 (A0A1G9WT60)
  O-acetyl-L-serine + hydrogen sulfide = L-cysteine + acetate [RHEA:14829]

Pathway: L-cysteine biosynthesis (amino-acid biosynthesis) in Tenuibacillus multivorans.
